Tyrosine metabolism - Sedimenticola thiotaurini
KEGG pathway seds00350
Organism: Sedimenticola thiotaurini (Prokaryotes > Bacteria > other Gammaproteobacteria > Sedimenticola)
Projected from a reference pathway through KEGG orthologs, so not all of it need apply to this organism.
Class: Metabolism > Amino acid metabolism

Tyrosine degradation, tyrosine => homogentisate (module M00044, partly present)
Step 1: L-Tyrosine <=> 3-(4-Hydroxyphenyl)pyruvate. L-Tyrosine + 2-Oxoglutarate <=> 3-(4-Hydroxyphenyl)pyruvate + L-Glutamate (R00734, EC 2.6.1.57, 2.6.1.9). Catalysed by histidinol-phosphate aminotransferase: AAY24_04575, AAY24_15640; aromatic-amino-acid transaminase: AAY24_13320.
Step 2: 3-(4-Hydroxyphenyl)pyruvate => Homogentisate. Reaction R02521. No gene is listed for this step.
Step 3: Homogentisate => 4-Maleylacetoacetate. Reaction R02519. No gene is listed for this step.
Step 4: 4-Maleylacetoacetate <=> 4-Fumarylacetoacetate (R03181, EC 5.2.1.2). Catalysed by maleylacetoacetate isomerase: AAY24_02860.
Step 5: 4-Fumarylacetoacetate => Acetoacetate + Fumarate. Acetoacetate + Fumarate <=> 4-Fumarylacetoacetate + H2O (R01364, EC 3.7.1.2). Catalysed by fumarylacetoacetate (FAA) hydrolase: AAY24_02865.

Further reactions
  Succinate semialdehyde => Succinate. Succinate semialdehyde + NAD+ + H2O <=> Succinate + NADH + H+ (R00713, EC 1.2.1.16). Catalysed by succinate-semialdehyde dehydrogenase / glutarate-semialdehyde dehydrogenase: gabD (AAY24_02355).
  Succinate semialdehyde => Succinate. Succinate semialdehyde + NADP+ + H2O <=> Succinate + NADPH + H+ (R00714, EC 1.2.1.16, 1.2.1.79). Catalysed by succinate-semialdehyde dehydrogenase / glutarate-semialdehyde dehydrogenase: gabD.
